Protoheme biosynthesis in Georgenia ruanii

Class: Porphyrin-containing compound metabolism. Proteins placed by automatic annotation (unreviewed entries).

Member: coproporphyrin ferrochelatase (EC 4.99.1.9). Genes: cpfC (GB882_04895, A0A7J9UTP4)
  Fe-coproporphyrin III + 2 H(+) = coproporphyrin III + Fe(2+) [RHEA:49572]
